Organism: Tripterygium wilfordii
Source: MapMan bin assignment (PLAZA 5.0)

Genes assigned to this bin (4):
TWI74G1327, TWI38G2042, TWI59G0419, TWI14G1399

MapMan bin: Phytohormone action > signalling peptides > NCRP (non-cysteine-rich-peptide) category > phytosulfokine activity > pythosulfokine peptide receptor (PSKR)
Identifier: 11.10.1.2.2
Parent bin: Phytohormone action > signalling peptides > NCRP (non-cysteine-rich-peptide) category > phytosulfokine activity
